EMBL GEMs Roseovarius albus CECT 7450: 4 hydroxyphenylacetate catabolism
Organism: Roseovarius albus CECT 7450
8 reactions and 6 genes.
The model file names no subsystems; reactions are grouped by the subsystem or pathway that their identifiers have in BiGG, VMH, KEGG or MetaCyc, so a group may be only a fragment of its pathway.

- FADH2 + O2 + 4-Hydroxyphenylacetate => FAD + H2O + 3-4-Dihydroxyphenylacetate in the cytosol. 4 hydroxyphenylacetate 3 monooxygenase FADH2 (EC 1.14.14.9), encoded by WP_085805086.1.
- O2 + 3-4-Dihydroxyphenylacetate => H+ + 2-Hydroxy-5-carboxymethylmuconate-Semialdehyde in the cytosol. 3 4 dihydroxyphenylacetate 2 3 dioxygenase (EC 1.13.11.15), no gene assigned.
- H2O + NAD+ + 2-Hydroxy-5-carboxymethylmuconate-Semialdehyde => 2 H+ + NADH + 5-Carboxymethyl-2-hydroxymuconate in the cytosol. 4 carboxy 2 hydroxymuconate 6 semialdehyde dehydrogenase (EC 1.2.1.60), encoded by WP_085803729.1.
- 5-Carboxymethyl-2-hydroxymuconate => 5-Carboxy-2-oxohept-3-enedioate in the cytosol. 5 carboxymethyl 2 hydroxymuconate delta isomerase (EC 5.3.3.10), no gene assigned.
- H+ + 5-Carboxy-2-oxohept-3-enedioate => CO2 + 2-Hydroxyhepta-2-4-dienedioate in the cytosol. 5 carboxy 2 oxohept 3 enedioate decarboxylation, encoded by WP_085804433.1.
- H2O + 2-Hydroxyhepta-2-4-dienedioate => 4-Hydroxy-2-ketopimelate in the cytosol. 2hh24dd hydratase, encoded by WP_085806925.1.
- 4-Hydroxy-2-ketopimelate => Pyruvate + Succinic semialdehyde in the cytosol. 4h2kpi Lyase (EC 4.1.2.52), encoded by WP_085805497.1.
- H+ + NADH + O2 + 4-Hydroxyphenylacetate => H2O + NAD+ + 3-4-Dihydroxyphenylacetate in the cytosol. 4 hydroxyphenylacetate 3 monooxygenase nadh (EC 1.14.14.9), encoded by WP_085805086.1 or WP_085807017.1.